Pathway: Glycosaminoglycan degradation - Schistosoma haematobium (urinary blood fluke)
KEGG pathway shx00531
Organism: Schistosoma haematobium (urinary blood fluke) (Eukaryotes > Animals > other Protostomes > Flatworms)
Genes are placed on KEGG's reference pathway by orthology. The organism may not use every step.
Class: Metabolism > Glycan biosynthesis and metabolism

Keratan sulfate degradation (module M00079, partly present)
1) Keratan sulfate => (Gal)2 (GlcNAc)2 (S)3. Reaction R07805. No gene is listed for this step.
2) (Gal)2 (GlcNAc)2 (S)3 => (Gal)2 (GlcNAc)2 (S)2. Reaction R07806. No gene is listed for this step.
3) (Gal)2 (GlcNAc)2 (S)2 => (Gal)1 (GlcNAc)2 (S)2. G01977 + H2O <=> G13073 + D-Galactose (R07807, EC 3.2.1.23). Catalysed by beta-galactosidase: GLB1L_1 (MS3_00003348).
4) (Gal)1 (GlcNAc)2 (S)2 => (Gal)1 (GlcNAc)2 (S)1. Reaction R07808. No gene is listed for this step.
5) (Gal)1 (GlcNAc)2 (S)1 => (Gal)1 (GlcNAc)1 (S)1. G13074 + H2O <=> G01391 + N-Acetyl-D-glucosamine (R07809, EC 3.2.1.52). Catalysed by hexosaminidase: MS3_00002986, MS3_00010864.
- Alternative to steps 4-5: (Gal)1 (GlcNAc)2 (S)2 => (Gal)1 (GlcNAc)1 (S)1. G13073 + H2O <=> G01391 + N-Acetyl-D-glucosamine 6-sulfate (R07810, EC 3.2.1.52). Catalysed by hexosaminidase: MS3_00002986, MS3_00010864.
